Photosystem I in Desulfarculus baarsii DSM 2075

Genome GCF_000143965.1 (Thermodesulfobacteriota); 1 of 17 orthologous groups present.

- Ycf3, Photosystem I assembly protein Ycf3, contains TPR repeats (COG5713): DEBA_RS00515 (WP_013256937.1, 773 aa)
Not found in this genome: PsaA (COG5701), PsaB (COG5702), PsaC (COG5703), PsaD (COG5704), PsaE (COG5705), PsaF (COG5706), PsaI (COG5707), PsaJ (COG5708), PsaK (COG5709), PsaL (COG5710), PsaM (COG5711), Ycf4 (COG5712), Ycf37 (COG5714), Ycf33 (COG5715), LHCA5 (COG5743), PsaX (COG5745)
